Organism: Rattus norvegicus (translated from human by orthology)

Regulation collected from pathway and interaction resources:
- A6HJ62 induces transcription of [this gene product] [CytReg, ExTRI, RegNetwork, TFactS, TRED, TRRD, DoRothEA confidence A; PMID 10428780, 10556323, 21457934, 8605875]
- Egr1 induces transcription of [this gene product] [CytReg, ExTRI; PMID 15144614, 19032775]
- Stat5b induces transcription of [this gene product] [CytReg, DoRothEA-A, PAZAR, RegNetwork, TFactS, TRED, TRRD, DoRothEA confidence A; PMID 10556323, 8605875]
- Jun (Transcription factor Jun) induces transcription of [this gene product] [NTNU.Curated; PMID 18187666]
- Rela induces transcription of [this gene product] [CytReg; PMID 25187949]
- Binding partners, no direction known: Col4a6 [HPRD, SPIKE; PMID 11711546, 16189514]

Target: Osm
Identifier: Q65Z15
Protein name: Oncostatin-M